16bestgem Ectocarpus crouaniorum 2c MALE: Reactions with no subsystem (part 10 of 13)
Organism: Ectocarpus crouaniorum
1077 reactions and 3279 genes.

828. RXN-19609
   2,2-dichloroacetate + H2O -> glyoxylate + 2 chloride + 2 H+  (cytosol)
   Genes: (E_crouaniorum_2c_M_contig40_12253_1 and E_crouaniorum_2c_M_contig21_6340_1) or (E_crouaniorum_2c_M_contig34_10312_1) or (E_crouaniorum_2c_M_contig5_13744_1) or (E_crouaniorum_2c_M_contig45_13077_1) or (E_crouaniorum_2c_M_contig7_16191_1) or (E_crouaniorum_2c_M_contig23_6883_1) or (E_crouaniorum_2c_M_contig2_5086_1 and E_crouaniorum_2c_M_contig2_5088_1) or (E_crouaniorum_2c_M_contig36_10889_1) or (E_crouaniorum_2c_M_contig11_1679_1) or (E_crouaniorum_2c_M_contig4_12100_1) or (E_crouaniorum_2c_M_contig3_8723_1) or (E_crouaniorum_2c_M_contig5_13974_1) or (E_crouaniorum_2c_M_contig29_8625_1) or (E_crouaniorum_2c_M_contig12_2036_1) or (E_crouaniorum_2c_M_contig27_7973_1) or (E_crouaniorum_2c_M_contig6_15340_1) or (E_crouaniorum_2c_M_contig3_8819_1) or (E_crouaniorum_2c_M_contig2_5086_1) or (E_crouaniorum_2c_M_contig25_7530_1) or (E_crouaniorum_2c_M_contig59_15109_1) or (E_crouaniorum_2c_M_contig8_16889_1 and E_crouaniorum_2c_M_contig34_10312_1 and E_crouaniorum_2c_M_contig47_13314_1 and E_crouaniorum_2c_M_contig8_16885_1 and E_crouaniorum_2c_M_contig40_12253_1 and E_crouaniorum_2c_M_contig21_6340_1) or (E_crouaniorum_2c_M_contig8_16885_1 and E_crouaniorum_2c_M_contig8_16889_1) or (E_crouaniorum_2c_M_contig19_4617_1) or (E_crouaniorum_2c_M_contig47_13314_1) or (E_crouaniorum_2c_M_contig23_7130_1) or (E_crouaniorum_2c_M_contig36_11014_1) or (E_crouaniorum_2c_M_contig45_13077_1 and E_crouaniorum_2c_M_contig5_13744_1) or (E_crouaniorum_2c_M_contig40_12253_1) or (E_crouaniorum_2c_M_contig21_6340_1) or (E_crouaniorum_2c_M_contig8_16889_1) or (E_crouaniorum_2c_M_contig8_16885_1) or (E_crouaniorum_2c_M_contig55_14960_1) or (E_crouaniorum_2c_M_contig21_6216_1) or (E_crouaniorum_2c_M_contig46_13271_1) or (E_crouaniorum_2c_M_contig13_2247_1) or (E_crouaniorum_2c_M_contig4_11600_1) or (E_crouaniorum_2c_M_contig15_3180_1)

829. D-aminoacyl-tRNA deacylase
   a glycyl-[tRNAAla] + H2O -> glycine + a tRNAAla + H+  (cytosol)
   Genes: (E_crouaniorum_2c_M_contig2_5290_1) or (E_crouaniorum_2c_M_contig19_4692_1)

830. D-aminoacyl-tRNA deacylase
   a D-tyrosyl-[tRNATyr] + H2O -> D-tyrosine + a tRNATyr + H+  (cytosol)
   Genes: (E_crouaniorum_2c_M_contig2_5290_1) or (E_crouaniorum_2c_M_contig19_4692_1)

831. D-aminoacyl-tRNA deacylase
   a D-aspartyl-[tRNAasp] + H2O -> D-aspartate + tRNAasp + H+  (cytosol)
   Genes: (E_crouaniorum_2c_M_contig19_4692_1) or (E_crouaniorum_2c_M_contig2_5290_1)

832. D-aminoacyl-tRNA deacylase
   a D-tryptophanyl-[tRNATrp] + H2O -> H+ + D-tryptophan + a tRNATrp  (cytosol)
   Genes: (E_crouaniorum_2c_M_contig19_4692_1) or (E_crouaniorum_2c_M_contig2_5290_1)

833. D-tryptophan:oxygen 2,3-oxidoreductase (decyclizing)
   D-tryptophan + dioxygen -> N-formyl-D-kynurenine  (cytosol)
   Genes: E_crouaniorum_2c_M_contig12_2056_1

834. (S)-Malate:NADP+ oxidoreductase(oxaloacetate-decarboxylating)
   (S)-malate + NAD+ -> pyruvate + CO2 + NADH  (cytosol)
   Genes: (E_crouaniorum_2c_M_contig14_2802_1) or (E_crouaniorum_2c_M_contig18_3999_1)

835. RXN-19758
   an α(1,5)-L-arabinan with α(1,2) and α(1,3) branching + H2O -> an α(1,5)-L-arabinan with α(1,3) branching + α-L-arabinofuranose  (cytosol)
   Genes: E_crouaniorum_2c_M_contig28_8250_1

836. RXN-19757
   an α(1,5)-L-arabinan with α(1,3) branching + H2O -> an α(1,5)-L-arabinan + α-L-arabinofuranose  (cytosol)
   Genes: E_crouaniorum_2c_M_contig28_8250_1

837. alpha-L-arabinan arabinofuranohydrolase
   an α(1,5)-L-arabinan + H2O -> α-L-arabinofuranose + an α(1,5)-L-arabinan  (cytosol)
   Genes: E_crouaniorum_2c_M_contig28_8250_1

838. beta-galactosidase
   p-nitrophenyl-β-D-galactoside + H2O -> 4-nitrophenol + Galactose + H+  (cytosol)
   Genes: (E_crouaniorum_2c_M_contig34_10414_1) or (E_crouaniorum_2c_M_contig1_630_1) or (E_crouaniorum_2c_M_contig1_704_1) or (E_crouaniorum_2c_M_contig17_3671_1) or (E_crouaniorum_2c_M_contig16_3553_1) or (E_crouaniorum_2c_M_contig14_2783_1) or (E_crouaniorum_2c_M_contig2_4971_1) or (E_crouaniorum_2c_M_contig66_16058_1)

839. RXN-19769
   p-nitrophenyl-α-L-arabinofuranoside + H2O -> 4-nitrophenol + α-L-arabinofuranose + H+  (cytosol)
   Genes: E_crouaniorum_2c_M_contig28_8250_1

840. ATP:sedoheptulose 7-phosphate
   ATP + D-sedoheptulose -> ADP + D-sedoheptulose 1-phosphate + H+  (cytosol)
   Genes: (E_crouaniorum_2c_M_contig1_149_1) or (E_crouaniorum_2c_M_contig24_7309_1) or (E_crouaniorum_2c_M_contig18_4191_1) or (E_crouaniorum_2c_M_contig3_9301_1)

841. RXN-19921
   2''-O-acetyl-ADP-ribose <-> 3''-O-acetyl-ADP-ribose  (cytosol)

842. vitamin-K-epoxide reductase (warfarin-insensitive)
   L-dithiothreitol + vitamin K 2,3-epoxide -> oxidized dithiothreitol + 2-hydroxy-2-methyl-3-phytyl-2,3-dihydronaphthoquinone  (cytosol)
   Genes: E_crouaniorum_2c_M_contig19_4640_1

843. RXN-19940
   a [peptide] with a C-terminal L-lysine + H2O -> a peptide + L-lysine  (cytosol)
   Genes: (E_crouaniorum_2c_M_contig34_10425_1) or (E_crouaniorum_2c_M_contig17_3813_1) or (E_crouaniorum_2c_M_contig4_11679_1) or (E_crouaniorum_2c_M_contig48_13590_1) or (E_crouaniorum_2c_M_contig28_8305_1 and E_crouaniorum_2c_M_contig28_8308_1 and E_crouaniorum_2c_M_contig28_8316_1 and E_crouaniorum_2c_M_contig28_8313_1) or (E_crouaniorum_2c_M_contig5_14045_1) or (E_crouaniorum_2c_M_contig28_8314_1) or (E_crouaniorum_2c_M_contig4_11678_1) or (E_crouaniorum_2c_M_contig25_7451_1) or (E_crouaniorum_2c_M_contig28_8313_1 and E_crouaniorum_2c_M_contig28_8316_1 and E_crouaniorum_2c_M_contig28_8305_1 and E_crouaniorum_2c_M_contig17_3807_1 and E_crouaniorum_2c_M_contig28_8308_1) or (E_crouaniorum_2c_M_contig28_8316_1) or (E_crouaniorum_2c_M_contig28_8308_1) or (E_crouaniorum_2c_M_contig28_8313_1) or (E_crouaniorum_2c_M_contig17_3807_1) or (E_crouaniorum_2c_M_contig17_3736_1) or (E_crouaniorum_2c_M_contig28_8305_1) or (E_crouaniorum_2c_M_contig17_3813_1 and E_crouaniorum_2c_M_contig28_8313_1 and E_crouaniorum_2c_M_contig28_8316_1 and E_crouaniorum_2c_M_contig28_8305_1 and E_crouaniorum_2c_M_contig17_3807_1 and E_crouaniorum_2c_M_contig28_8308_1)

844. RXN-19995
   2 geranylgeranyl diphosphate + a protein that ends with an XXCC sequence -> a geranylgeranylated protein that ends with a XXCC sequence + 2 diphosphate  (cytosol)
   Genes: (E_crouaniorum_2c_M_contig2_5365_1) or (E_crouaniorum_2c_M_contig21_6334_1) or (E_crouaniorum_2c_M_contig23_6975_1) or (E_crouaniorum_2c_M_contig5_13755_1 and E_crouaniorum_2c_M_contig5_13730_1) or (E_crouaniorum_2c_M_contig25_7708_1) or (E_crouaniorum_2c_M_contig9_17446_1) or (E_crouaniorum_2c_M_contig12_2149_1) or (E_crouaniorum_2c_M_contig26_7894_1) or (E_crouaniorum_2c_M_contig10_1298_1)

845. RXN-19996
   2 geranylgeranyl diphosphate + a protein that ends with an XCXC sequence -> a geranylgeranylated protein that ends with a XCXC sequence + 2 diphosphate  (cytosol)
   Genes: (E_crouaniorum_2c_M_contig2_5365_1) or (E_crouaniorum_2c_M_contig21_6334_1) or (E_crouaniorum_2c_M_contig23_6975_1) or (E_crouaniorum_2c_M_contig5_13755_1 and E_crouaniorum_2c_M_contig5_13730_1) or (E_crouaniorum_2c_M_contig25_7708_1) or (E_crouaniorum_2c_M_contig9_17446_1) or (E_crouaniorum_2c_M_contig12_2149_1) or (E_crouaniorum_2c_M_contig26_7894_1) or (E_crouaniorum_2c_M_contig10_1298_1)

846. RXN-19997
   2 geranylgeranyl diphosphate + a protein that ends with an CCXX sequence -> a geranylgeranylated protein that ends with a CCXX sequence + 2 diphosphate  (cytosol)
   Genes: (E_crouaniorum_2c_M_contig2_5365_1) or (E_crouaniorum_2c_M_contig21_6334_1) or (E_crouaniorum_2c_M_contig23_6975_1) or (E_crouaniorum_2c_M_contig5_13755_1 and E_crouaniorum_2c_M_contig5_13730_1) or (E_crouaniorum_2c_M_contig25_7708_1) or (E_crouaniorum_2c_M_contig9_17446_1) or (E_crouaniorum_2c_M_contig12_2149_1) or (E_crouaniorum_2c_M_contig26_7894_1) or (E_crouaniorum_2c_M_contig10_1298_1)

847. RXN-20069
   succinamate + H2O -> succinate + ammonium  (cytosol)
   Genes: (E_crouaniorum_2c_M_contig34_10370_1) or (E_crouaniorum_2c_M_contig37_11088_1) or (E_crouaniorum_2c_M_contig51_14609_1) or (E_crouaniorum_2c_M_contig5_14349_1)

848. acetyl-CoA C-acyltransferase
   a 3-oxoacyl-CoA + CoA -> an acyl-CoA + acetyl-CoA  (cytosol)
   Genes: (E_crouaniorum_2c_M_contig35_10744_1) or (E_crouaniorum_2c_M_contig25_7518_1) or (E_crouaniorum_2c_M_contig22_6655_1) or (E_crouaniorum_2c_M_contig6_15297_1) or (E_crouaniorum_2c_M_contig37_11113_1) or (E_crouaniorum_2c_M_contig45_13059_1)

849. Acetyl-CoA:N-acetylneuraminate 7-O-acetyltransferase
   N-acetylneuraminate + acetyl-CoA -> N-acetyl-7-O-acetylneuraminate + CoA  (cytosol)
   Genes: (E_crouaniorum_2c_M_contig24_7238_1) or (E_crouaniorum_2c_M_contig30_9524_1) or (E_crouaniorum_2c_M_contig25_7708_1)

850. acetyl-CoA:alpha-glucosaminide N-acetyltransferase
   α-D-glucosaminide-[heparan sulfate] + acetyl-CoA <-> N-acetyl-α-D-glucosaminide-[heparan sulfate] + CoA  (cytosol)
   Genes: (E_crouaniorum_2c_M_contig17_3779_1) or (E_crouaniorum_2c_M_contig24_7350_1) or (E_crouaniorum_2c_M_contig24_7349_1)

851. Acetyl-CoA hydrolase
   H2O + acetyl-CoA -> H+ + acetate + CoA  (cytosol)
   Genes: E_crouaniorum_2c_M_contig37_11179_1

852. Acetyl-CoA:kanamycin-B N6'-acetyltransferase
   kanamycin B + acetyl-CoA -> H+ + N6'-acetylkanamycin-B + CoA  (cytosol)
   Genes: E_crouaniorum_2c_M_contig11_1704_1

853. Acetyl-CoA:carnitine O-acetyltransferase
   acetyl-CoA + L-carnitine <-> O-acetyl-L-carnitine + CoA  (cytosol)
   Genes: (E_crouaniorum_2c_M_contig2_5463_1) or (E_crouaniorum_2c_M_contig19_4885_1)

854. acetyl-CoA:enzyme N6-(dihydrolipoyl)lysine S-acetyltransferase
   acetyl-CoA + dihydrolipoamide -> CoA + S-acetyldihydrolipoamide  (cytosol)
   Genes: (E_crouaniorum_2c_M_contig67_16074_1) or (E_crouaniorum_2c_M_contig7_16151_1) or (E_crouaniorum_2c_M_contig23_6906_1) or (E_crouaniorum_2c_M_contig58_15082_1) or (E_crouaniorum_2c_M_contig28_8371_1) or (E_crouaniorum_2c_M_contig13_2578_1) or (E_crouaniorum_2c_M_contig23_6907_1) or (E_crouaniorum_2c_M_contig48_13502_1) or (E_crouaniorum_2c_M_contig5_13791_1) or (E_crouaniorum_2c_M_contig4_12142_1) or (E_crouaniorum_2c_M_contig21_6190_1)

855. Acetyl-CoA:gentamicin-C1a N2'-acetyltransferase
   gentamicin C1a + acetyl-CoA <-> H+ + N2'-acetylgentamicin C1A + CoA  (cytosol)
   Genes: E_crouaniorum_2c_M_contig2_5452_1

856. HISTONE-ACETYLTRANSFERASE-RXN
   acetyl-CoA + a [histone]-L-lysine -> a [histone]-N6-acetyl-L-lysine + CoA + H+  (cytosol)
   Genes: (E_crouaniorum_2c_M_contig37_11094_1) or (E_crouaniorum_2c_M_contig24_7375_1) or (E_crouaniorum_2c_M_contig9_17617_1) or (E_crouaniorum_2c_M_contig1_397_1) or (E_crouaniorum_2c_M_contig1_289_1) or (E_crouaniorum_2c_M_contig10_1251_1) or (E_crouaniorum_2c_M_contig5_14330_1) or (E_crouaniorum_2c_M_contig7_16236_1) or (E_crouaniorum_2c_M_contig3_8823_1) or (E_crouaniorum_2c_M_contig12_1959_1) or (E_crouaniorum_2c_M_contig60_15791_1) or (E_crouaniorum_2c_M_contig46_13205_1) or (E_crouaniorum_2c_M_contig18_4308_1) or (E_crouaniorum_2c_M_contig14_2848_1) or (E_crouaniorum_2c_M_contig3_9123_1) or (E_crouaniorum_2c_M_contig41_12416_1) or (E_crouaniorum_2c_M_contig11_1425_1) or (E_crouaniorum_2c_M_contig27_8172_1) or (E_crouaniorum_2c_M_contig5_13821_1) or (E_crouaniorum_2c_M_contig2_5289_1) or (E_crouaniorum_2c_M_contig21_6210_1) or (E_crouaniorum_2c_M_contig5_13859_1 and E_crouaniorum_2c_M_contig5_13858_1) or (E_crouaniorum_2c_M_contig36_10901_1) or (E_crouaniorum_2c_M_contig17_3964_1) or (E_crouaniorum_2c_M_contig5_13856_1) or (E_crouaniorum_2c_M_contig12_2104_1) or (E_crouaniorum_2c_M_contig16_3296_1) or (E_crouaniorum_2c_M_contig32_9835_1) or (E_crouaniorum_2c_M_contig35_10625_1) or (E_crouaniorum_2c_M_contig2_5703_1) or (E_crouaniorum_2c_M_contig17_3832_1) or (E_crouaniorum_2c_M_contig27_8071_1) or (E_crouaniorum_2c_M_contig44_12884_1) or (E_crouaniorum_2c_M_contig10_980_1)

857. histone deacetylase
   a [histone]-N6-acetyl-L-lysine + H2O -> a [histone]-L-lysine + acetate  (cytosol)
   Genes: (E_crouaniorum_2c_M_contig7_16336_1) or (E_crouaniorum_2c_M_contig16_3499_1) or (E_crouaniorum_2c_M_contig15_3231_1) or (E_crouaniorum_2c_M_contig39_11536_1) or (E_crouaniorum_2c_M_contig31_9739_1) or (E_crouaniorum_2c_M_contig46_13213_1) or (E_crouaniorum_2c_M_contig31_9642_1) or (E_crouaniorum_2c_M_contig30_9430_1) or (E_crouaniorum_2c_M_contig41_12411_1) or (E_crouaniorum_2c_M_contig7_16423_1) or (E_crouaniorum_2c_M_contig19_4736_1) or (E_crouaniorum_2c_M_contig17_3939_1) or (E_crouaniorum_2c_M_contig5_14013_1) or (E_crouaniorum_2c_M_contig44_12884_1) or (E_crouaniorum_2c_M_contig36_10971_1 and E_crouaniorum_2c_M_contig36_10972_1) or (E_crouaniorum_2c_M_contig20_5765_1) or (E_crouaniorum_2c_M_contig39_11461_1) or (E_crouaniorum_2c_M_contig17_3939_1 and E_crouaniorum_2c_M_contig5_14013_1) or (E_crouaniorum_2c_M_contig23_7122_1) or (E_crouaniorum_2c_M_contig42_12579_1) or (E_crouaniorum_2c_M_contig18_4032_1) or (E_crouaniorum_2c_M_contig36_10861_1) or (E_crouaniorum_2c_M_contig19_4821_1) or (E_crouaniorum_2c_M_contig21_6163_1) or (E_crouaniorum_2c_M_contig5_13918_1)

858. RXN-17865
   acetyl-CoA + an N-terminal-L-seryl-[histone H2A] -> an N-terminal Nα-acetyl-L-seryl-[histone H2A] + CoA + H+  (cytosol)
   Genes: E_crouaniorum_2c_M_contig41_12416_1

859. RXN-17866
   acetyl-CoA + an N-terminal-L-seryl-[histone H4] -> an N-terminal Nα-acetyl-L-seryl-[histone H4] + CoA + H+  (cytosol)
   Genes: E_crouaniorum_2c_M_contig41_12416_1

860. RXN-17867
   acetyl-CoA + an N-terminal L-methionyl-L-lysyl-[protein] -> an N-terminal Nα-acetyl-L-methionyl-L-lysyl-[protein] + CoA + H+  (cytosol)
   Genes: (E_crouaniorum_2c_M_contig3_9123_1) or (E_crouaniorum_2c_M_contig1_530_1) or (E_crouaniorum_2c_M_contig2_5137_1)

861. RXN-17868
   acetyl-CoA + an N-terminal-L-methionyl-L-valyl-[protein] -> an N-terminal Nα-acetyl-L-methionyl-L-valyl-[protein] + CoA + H+  (cytosol)
   Genes: (E_crouaniorum_2c_M_contig3_9123_1) or (E_crouaniorum_2c_M_contig1_530_1) or (E_crouaniorum_2c_M_contig2_5137_1)

862. RXN-17869
   acetyl-CoA + an N-terminal-L-methionyl-L-alanyl-[protein] -> an N-terminal-Nα-acetyl-L-methionyl-L-alanyl-[protein] + CoA + H+  (cytosol)
   Genes: (E_crouaniorum_2c_M_contig1_530_1) or (E_crouaniorum_2c_M_contig3_9123_1) or (E_crouaniorum_2c_M_contig2_5137_1)

863. RXN-17870
   acetyl-CoA + an N-terminal-L-methionyl-L-seryl-[protein] -> an N-terminal Nα-acetyl-L-methionyl-L-seryl-[protein] + CoA + H+  (cytosol)
   Genes: (E_crouaniorum_2c_M_contig3_9123_1) or (E_crouaniorum_2c_M_contig1_530_1) or (E_crouaniorum_2c_M_contig2_5137_1)

864. RXN-17871
   acetyl-CoA + an N-terminal-L-methionyl-L-threonyl-[protein] -> an N-terminal Nα-acetyl-L-methionyl-L-threonyl-[protein] + CoA + H+  (cytosol)
   Genes: (E_crouaniorum_2c_M_contig3_9123_1) or (E_crouaniorum_2c_M_contig1_530_1) or (E_crouaniorum_2c_M_contig2_5137_1)

865. RXN-17872
   acetyl-CoA + an N-terminal L-methionyl-[transmembrane protein] -> an N-terminal Nα-acetyl-L-methionyl-[transmembrane protein] + CoA + H+  (cytosol)
   Genes: (E_crouaniorum_2c_M_contig6_15672_1) or (E_crouaniorum_2c_M_contig7_16236_1) or (E_crouaniorum_2c_M_contig42_12713_1) or (E_crouaniorum_2c_M_contig2_5137_1)

866. RXN-19733
   felinine + acetyl-CoA -> N-acetylfelinine + CoA + H+  (cytosol)
   Genes: E_crouaniorum_2c_M_contig13_2596_1

867. Acetyl-CoA:N-acetylneuraminate 9-O-acetyltransferase
   N-acetylneuraminate + acetyl-CoA -> N-acetyl-9-O-acetylneuraminate + CoA  (cytosol)
   Genes: (E_crouaniorum_2c_M_contig24_7238_1) or (E_crouaniorum_2c_M_contig30_9524_1) or (E_crouaniorum_2c_M_contig25_7708_1)

868. TAT
   acetyl-CoA + an [α-tubuline]-L-lysine -> an [α-tubulin]-N6-acetyl-L-lysine + H+ + CoA  (cytosol)
   Genes: E_crouaniorum_2c_M_contig1_645_1

869. 2-acylglycerol O-acyltransferase
   an acyl-CoA + a 2-acylglycerol -> a 1,2-diglyceride + CoA  (cytosol)
   Genes: (E_crouaniorum_2c_M_contig13_2590_1) or (E_crouaniorum_2c_M_contig10_1010_1) or (E_crouaniorum_2c_M_contig18_4304_1) or (E_crouaniorum_2c_M_contig11_1733_1) or (E_crouaniorum_2c_M_contig56_15016_1 and E_crouaniorum_2c_M_contig10_1010_1) or (E_crouaniorum_2c_M_contig7_16345_1) or (E_crouaniorum_2c_M_contig26_7941_1) or (E_crouaniorum_2c_M_contig19_4608_1) or (E_crouaniorum_2c_M_contig56_15016_1) or (E_crouaniorum_2c_M_contig18_4334_1)

870. acyl-CoA:retinol O-acyltransferase
   all-trans-retinol + an acyl-CoA <-> an all-trans-retinyl ester + CoA  (cytosol)
   Genes: (E_crouaniorum_2c_M_contig11_1737_1) or (E_crouaniorum_2c_M_contig11_1752_1) or (E_crouaniorum_2c_M_contig26_7941_1) or (E_crouaniorum_2c_M_contig11_1733_1) or (E_crouaniorum_2c_M_contig18_4304_1) or (E_crouaniorum_2c_M_contig56_15016_1)

871. RXN-19427
   2-oleoylglycerol + an acyl-CoA -> a 1-acyl,2-oleoyl-sn-glycerol + CoA  (cytosol)
   Genes: (E_crouaniorum_2c_M_contig19_4608_1) or (E_crouaniorum_2c_M_contig13_2590_1) or (E_crouaniorum_2c_M_contig56_15016_1) or (E_crouaniorum_2c_M_contig7_16345_1) or (E_crouaniorum_2c_M_contig18_4304_1) or (E_crouaniorum_2c_M_contig10_1010_1) or (E_crouaniorum_2c_M_contig56_15016_1 and E_crouaniorum_2c_M_contig10_1010_1) or (E_crouaniorum_2c_M_contig26_7941_1) or (E_crouaniorum_2c_M_contig18_4334_1) or (E_crouaniorum_2c_M_contig11_1733_1)

872. RXN-20352
   an acyl-CoA + sphingosine -> a sphingosine ceramide + CoA + H+  (cytosol)
   Genes: (E_crouaniorum_2c_M_contig14_2930_1) or (E_crouaniorum_2c_M_contig35_10571_1)

873. RXN-20403
   an acyl-CoA + a sphinga-4,8-dienine -> a (4E)-4-sphinga-4,8-dienine ceramide + CoA + H+  (cytosol)
   Genes: (E_crouaniorum_2c_M_contig14_2930_1) or (E_crouaniorum_2c_M_contig35_10571_1)

874. RXN-20404
   an acyl-CoA + (4E,8Z)-sphinga-4,8-dienine -> a (4E,8Z)-4-sphinga-4,8-dienine ceramide + CoA + H+  (cytosol)
   Genes: (E_crouaniorum_2c_M_contig14_2930_1) or (E_crouaniorum_2c_M_contig35_10571_1)

875. RXN-20405
   an acyl-CoA + (4E,8E)-sphinga-4,8-dienine -> a (4E,8E)-sphinga-4,8-dienine ceramide + CoA + H+  (cytosol)
   Genes: (E_crouaniorum_2c_M_contig14_2930_1) or (E_crouaniorum_2c_M_contig35_10571_1)

876. acyl-CoA:sphingosine N-acyltransferase
   an acyl-CoA + a sphingoid base -> a ceramide + CoA + H+  (cytosol)
   Genes: (E_crouaniorum_2c_M_contig14_2930_1) or (E_crouaniorum_2c_M_contig35_10571_1)

877. RXN-20165
   4-nitrocatecholsulfate + H2O -> 4-nitrocatechol + sulfate + H+  (cytosol)
   Genes: (E_crouaniorum_2c_M_contig50_14357_1) or (E_crouaniorum_2c_M_contig38_11404_1) or (E_crouaniorum_2c_M_contig35_10706_1) or (E_crouaniorum_2c_M_contig16_3321_1) or (E_crouaniorum_2c_M_contig1_523_1 and E_crouaniorum_2c_M_contig1_36_1) or (E_crouaniorum_2c_M_contig1_206_1) or (E_crouaniorum_2c_M_contig38_11395_1 and E_crouaniorum_2c_M_contig1_523_1 and E_crouaniorum_2c_M_contig35_10706_1 and E_crouaniorum_2c_M_contig38_11404_1 and E_crouaniorum_2c_M_contig1_36_1)

878. RXN-20368
   sphinganine + myristoyl-CoA -> N-(myristoyl)-sphinganine + CoA + H+  (cytosol)
   Genes: (E_crouaniorum_2c_M_contig14_2930_1) or (E_crouaniorum_2c_M_contig35_10571_1)

879. RXN-20459
   S-adenosyl-L-methionine <-> (R)-S-adenosyl-L-methionine  (cytosol)

880. RXN-20505
   a 3-dehydrosphinganine + NADPH + H+ -> a sphinganine + NADP+  (cytosol)
   Genes: (E_crouaniorum_2c_M_contig22_6643_1) or (E_crouaniorum_2c_M_contig18_4231_1)

881. RXN-20515
   an N-stearoyl-phosphatidylethanolamine + H2O -> stearoyl ethanolamide + a phosphatidate + H+  (cytosol)
   Genes: E_crouaniorum_2c_M_contig5_14065_1 and E_crouaniorum_2c_M_contig3_9055_1

882. RXN-20517
   an N-oleoyl-phosphatidylethanolamine + H2O -> oleoyl ethanolamide + a phosphatidate + H+  (cytosol)
   Genes: E_crouaniorum_2c_M_contig5_14065_1 and E_crouaniorum_2c_M_contig3_9055_1

883. RXN-20518
   an N-linoleoyl-phosphatidylethanolamine + H2O -> linoleoyl ethanolamide + a phosphatidate + H+  (cytosol)
   Genes: E_crouaniorum_2c_M_contig5_14065_1 and E_crouaniorum_2c_M_contig3_9055_1

884. diacylglycerol cholinephosphotransferase
   an 1-acyl-2-arachidonoyl-sn-glycerol + CDP-choline -> a 1-acyl-2-arachidonoyl-phosphatidylcholine + CMP + H+  (cytosol)
   Genes: (E_crouaniorum_2c_M_contig56_14994_1) or (E_crouaniorum_2c_M_contig9_17375_1) or (E_crouaniorum_2c_M_contig25_7614_1) or (E_crouaniorum_2c_M_contig18_4207_1)

885. N-acylphosphatidylethanolamine-specific phospholipase D
   a 1-acyl-2-arachidonoyl-phosphatidylcholine + H2O -> a 1-acyl-2-arachidonoyl-sn-glycerol 3-phosphate + choline + H+  (cytosol)
   Genes: E_crouaniorum_2c_M_contig5_14065_1 and E_crouaniorum_2c_M_contig3_9055_1

886. RXN-20524
   CTP + a 1-acyl-2-arachidonoyl-sn-glycerol 3-phosphate + H+ -> a CDP-1-acyl-2-arachidonoyl-glycerol + diphosphate  (cytosol)
   Genes: (E_crouaniorum_2c_M_contig9_17375_1) or (E_crouaniorum_2c_M_contig56_14994_1) or (E_crouaniorum_2c_M_contig7_16189_1) or (E_crouaniorum_2c_M_contig42_12713_1) or (E_crouaniorum_2c_M_contig20_5906_1) or (E_crouaniorum_2c_M_contig6_15370_1) or (E_crouaniorum_2c_M_contig20_6017_1) or (E_crouaniorum_2c_M_contig21_6383_1)

887. RXN-20538
   1-stearoyl-2-arachidonoyl-sn-glycero-3-phospho-1D-myo-inositol 4,5-biphosphate + H2O -> 1-stearoyl-2-arachidonoyl-sn-glycerol + D-myo-inositol (1,4,5)-trisphosphate + H+  (cytosol)
   Genes: (E_crouaniorum_2c_M_contig42_12721_1) or (E_crouaniorum_2c_M_contig2_5605_1) or (E_crouaniorum_2c_M_contig12_1997_1)

888. RXN-20549
   a 2-lyso-(N-acyl)ethanolamine plasmalogen + H2O -> a 1-O-(alk-1-enyl)-sn-3-phosphoglycerol + an N-acylethanolamine + H+  (cytosol)
   Genes: E_crouaniorum_2c_M_contig6_15343_1

889. RXN-20550
   an N-(acyl)ethanolamine plasmalogen + H2O -> a 2-acyl-1-Z-alk-1-enyl-sn-glycerol 3-phosphoate + an N-acylethanolamine + H+  (cytosol)
   Genes: E_crouaniorum_2c_M_contig5_14065_1 and E_crouaniorum_2c_M_contig3_9055_1

890. RXN-20557
   an sn-glycero-3-phospho-N-(acyl)ethanolamine + H2O -> an N-acylethanolamine + sn-glycerol 3-phosphate + H+  (cytosol)
   Genes: (E_crouaniorum_2c_M_contig108_1402_1 and E_crouaniorum_2c_M_contig29_8440_1) or (E_crouaniorum_2c_M_contig29_8470_1) or (E_crouaniorum_2c_M_contig26_7948_1 and E_crouaniorum_2c_M_contig26_7945_1 and E_crouaniorum_2c_M_contig7_16210_1 and E_crouaniorum_2c_M_contig14_2609_1 and E_crouaniorum_2c_M_contig5_13890_1 and E_crouaniorum_2c_M_contig32_9883_1 and E_crouaniorum_2c_M_contig13_2536_1 and E_crouaniorum_2c_M_contig16_3300_1 and E_crouaniorum_2c_M_contig36_10838_1 and E_crouaniorum_2c_M_contig26_7944_1) or (E_crouaniorum_2c_M_contig9_17232_1) or (E_crouaniorum_2c_M_contig5_14226_1)

891. RXN-20617
   3 S-adenosyl-L-methionine + a [histone H3]-L-lysine-9 -> 3 S-adenosyl-L-homocysteine + a [histone H3] N6,N6,N6-trimethyl-L-lysine-9 + 3 H+  (cytosol)
   Genes: (E_crouaniorum_2c_M_contig5_14026_1) or (E_crouaniorum_2c_M_contig15_3185_1) or (E_crouaniorum_2c_M_contig1_474_1) or (E_crouaniorum_2c_M_contig15_3080_1) or (E_crouaniorum_2c_M_contig9_17561_1) or (E_crouaniorum_2c_M_contig9_17532_1) or (E_crouaniorum_2c_M_contig1_666_1) or (E_crouaniorum_2c_M_contig44_12943_1) or (E_crouaniorum_2c_M_contig30_9428_1) or (E_crouaniorum_2c_M_contig31_9768_1) or (E_crouaniorum_2c_M_contig14_2962_1) or (E_crouaniorum_2c_M_contig2_5545_1) or (E_crouaniorum_2c_M_contig24_7251_1) or (E_crouaniorum_2c_M_contig1_124_1) or (E_crouaniorum_2c_M_contig24_7270_1) or (E_crouaniorum_2c_M_contig1_641_1) or (E_crouaniorum_2c_M_contig1_794_1) or (E_crouaniorum_2c_M_contig22_6692_1) or (E_crouaniorum_2c_M_contig36_10927_1) or (E_crouaniorum_2c_M_contig42_12622_1) or (E_crouaniorum_2c_M_contig9_17324_1) or (E_crouaniorum_2c_M_contig11_1651_1) or (E_crouaniorum_2c_M_contig9_17560_1) or (E_crouaniorum_2c_M_contig21_6142_1) or (E_crouaniorum_2c_M_contig54_14809_1) or (E_crouaniorum_2c_M_contig14_2933_1) or (E_crouaniorum_2c_M_contig3_8723_1) or (E_crouaniorum_2c_M_contig21_6353_1) or (E_crouaniorum_2c_M_contig18_4087_1) or (E_crouaniorum_2c_M_contig12_2094_1) or (E_crouaniorum_2c_M_contig2_5470_1) or (E_crouaniorum_2c_M_contig4_11791_1) or (E_crouaniorum_2c_M_contig1_642_1) or (E_crouaniorum_2c_M_contig7_16206_1) or (E_crouaniorum_2c_M_contig9_17283_1) or (E_crouaniorum_2c_M_contig47_13446_1) or (E_crouaniorum_2c_M_contig33_10167_1) or (E_crouaniorum_2c_M_contig47_13318_1) or (E_crouaniorum_2c_M_contig47_13446_1 and E_crouaniorum_2c_M_contig47_13445_1 and E_crouaniorum_2c_M_contig1_474_1) or (E_crouaniorum_2c_M_contig24_7251_1 and E_crouaniorum_2c_M_contig24_7250_1) or (E_crouaniorum_2c_M_contig41_12513_1) or (E_crouaniorum_2c_M_contig5_13746_1) or (E_crouaniorum_2c_M_contig2_5546_1) or (E_crouaniorum_2c_M_contig37_11250_1) or (E_crouaniorum_2c_M_contig34_10443_1) or (E_crouaniorum_2c_M_contig67_16090_1) or (E_crouaniorum_2c_M_contig12_1989_1) or (E_crouaniorum_2c_M_contig9_17556_1) or (E_crouaniorum_2c_M_contig31_9729_1) or (E_crouaniorum_2c_M_contig26_7920_1) or (E_crouaniorum_2c_M_contig6_15694_1) or (E_crouaniorum_2c_M_contig1_641_1 and E_crouaniorum_2c_M_contig1_666_1) or (E_crouaniorum_2c_M_contig47_13446_1 and E_crouaniorum_2c_M_contig47_13445_1) or (E_crouaniorum_2c_M_contig44_12882_1) or (E_crouaniorum_2c_M_contig13_2303_1) or (E_crouaniorum_2c_M_contig3_9078_1 and E_crouaniorum_2c_M_contig3_9079_1) or (E_crouaniorum_2c_M_contig44_12884_1) or (E_crouaniorum_2c_M_contig20_5739_1) or (E_crouaniorum_2c_M_contig19_4870_1) or (E_crouaniorum_2c_M_contig15_3202_1 and E_crouaniorum_2c_M_contig3_8789_1) or (E_crouaniorum_2c_M_contig20_5795_1) or (E_crouaniorum_2c_M_contig28_8292_1 and E_crouaniorum_2c_M_contig33_10167_1 and E_crouaniorum_2c_M_contig26_7789_1 and E_crouaniorum_2c_M_contig5_14026_1 and E_crouaniorum_2c_M_contig15_3080_1) or (E_crouaniorum_2c_M_contig1_893_1) or (E_crouaniorum_2c_M_contig1_218_1 and E_crouaniorum_2c_M_contig1_217_1) or (E_crouaniorum_2c_M_contig1_622_1) or (E_crouaniorum_2c_M_contig13_2580_1) or (E_crouaniorum_2c_M_contig19_4792_1) or (E_crouaniorum_2c_M_contig36_10861_1) or (E_crouaniorum_2c_M_contig13_2333_1) or (E_crouaniorum_2c_M_contig23_6795_1) or (E_crouaniorum_2c_M_contig1_688_1 and E_crouaniorum_2c_M_contig1_686_1 and E_crouaniorum_2c_M_contig1_684_1 and E_crouaniorum_2c_M_contig1_655_1 and E_crouaniorum_2c_M_contig1_676_1) or (E_crouaniorum_2c_M_contig16_3378_1) or (E_crouaniorum_2c_M_contig25_7618_1) or (E_crouaniorum_2c_M_contig4_12004_1) or (E_crouaniorum_2c_M_contig56_15021_1) or (E_crouaniorum_2c_M_contig20_5984_1 and E_crouaniorum_2c_M_contig20_5964_1) or (E_crouaniorum_2c_M_contig26_7789_1) or (E_crouaniorum_2c_M_contig42_12585_1) or (E_crouaniorum_2c_M_contig70_16595_1 and E_crouaniorum_2c_M_contig38_11361_1 and E_crouaniorum_2c_M_contig59_15094_1 and E_crouaniorum_2c_M_contig70_16604_1 and E_crouaniorum_2c_M_contig26_7819_1 and E_crouaniorum_2c_M_contig37_11108_1 and E_crouaniorum_2c_M_contig18_4076_1 and E_crouaniorum_2c_M_contig26_7818_1 and E_crouaniorum_2c_M_contig65_16015_1 and E_crouaniorum_2c_M_contig32_9935_1) or (E_crouaniorum_2c_M_contig23_7048_1) or (E_crouaniorum_2c_M_contig1_653_1)

892. RXN-20618
   3 S-adenosyl-L-methionine + a [histone H3]-L-lysine-27 -> a [histone H3] N6,N6,N6-trimethyl-L-lysine-27 + 3 H+ + 3 S-adenosyl-L-homocysteine  (cytosol)
   Genes: (E_crouaniorum_2c_M_contig9_17324_1) or (E_crouaniorum_2c_M_contig14_2933_1) or (E_crouaniorum_2c_M_contig1_642_1) or (E_crouaniorum_2c_M_contig24_7270_1) or (E_crouaniorum_2c_M_contig21_6142_1) or (E_crouaniorum_2c_M_contig1_666_1) or (E_crouaniorum_2c_M_contig9_17561_1) or (E_crouaniorum_2c_M_contig3_8723_1) or (E_crouaniorum_2c_M_contig30_9428_1) or (E_crouaniorum_2c_M_contig47_13446_1) or (E_crouaniorum_2c_M_contig1_641_1) or (E_crouaniorum_2c_M_contig31_9768_1) or (E_crouaniorum_2c_M_contig4_11791_1) or (E_crouaniorum_2c_M_contig9_17560_1) or (E_crouaniorum_2c_M_contig42_12622_1) or (E_crouaniorum_2c_M_contig36_10927_1) or (E_crouaniorum_2c_M_contig9_17283_1) or (E_crouaniorum_2c_M_contig2_5546_1) or (E_crouaniorum_2c_M_contig18_4087_1) or (E_crouaniorum_2c_M_contig21_6353_1) or (E_crouaniorum_2c_M_contig15_3185_1) or (E_crouaniorum_2c_M_contig9_17532_1) or (E_crouaniorum_2c_M_contig1_474_1) or (E_crouaniorum_2c_M_contig47_13318_1) or (E_crouaniorum_2c_M_contig44_12943_1) or (E_crouaniorum_2c_M_contig1_794_1) or (E_crouaniorum_2c_M_contig6_15694_1) or (E_crouaniorum_2c_M_contig9_17556_1) or (E_crouaniorum_2c_M_contig14_2962_1) or (E_crouaniorum_2c_M_contig1_124_1) or (E_crouaniorum_2c_M_contig11_1651_1) or (E_crouaniorum_2c_M_contig24_7251_1) or (E_crouaniorum_2c_M_contig7_16206_1) or (E_crouaniorum_2c_M_contig1_688_1 and E_crouaniorum_2c_M_contig1_686_1 and E_crouaniorum_2c_M_contig1_684_1 and E_crouaniorum_2c_M_contig1_655_1 and E_crouaniorum_2c_M_contig1_676_1) or (E_crouaniorum_2c_M_contig12_2094_1) or (E_crouaniorum_2c_M_contig22_6692_1) or (E_crouaniorum_2c_M_contig67_16090_1) or (E_crouaniorum_2c_M_contig13_2303_1) or (E_crouaniorum_2c_M_contig47_13446_1 and E_crouaniorum_2c_M_contig47_13445_1) or (E_crouaniorum_2c_M_contig16_3378_1) or (E_crouaniorum_2c_M_contig25_7618_1) or (E_crouaniorum_2c_M_contig4_12004_1) or (E_crouaniorum_2c_M_contig31_9729_1) or (E_crouaniorum_2c_M_contig56_15021_1) or (E_crouaniorum_2c_M_contig1_641_1 and E_crouaniorum_2c_M_contig1_666_1) or (E_crouaniorum_2c_M_contig20_5984_1 and E_crouaniorum_2c_M_contig20_5964_1) or (E_crouaniorum_2c_M_contig26_7789_1) or (E_crouaniorum_2c_M_contig42_12585_1) or (E_crouaniorum_2c_M_contig47_13446_1 and E_crouaniorum_2c_M_contig47_13445_1 and E_crouaniorum_2c_M_contig1_474_1) or (E_crouaniorum_2c_M_contig70_16595_1 and E_crouaniorum_2c_M_contig38_11361_1 and E_crouaniorum_2c_M_contig59_15094_1 and E_crouaniorum_2c_M_contig70_16604_1 and E_crouaniorum_2c_M_contig26_7819_1 and E_crouaniorum_2c_M_contig37_11108_1 and E_crouaniorum_2c_M_contig18_4076_1 and E_crouaniorum_2c_M_contig26_7818_1 and E_crouaniorum_2c_M_contig65_16015_1 and E_crouaniorum_2c_M_contig32_9935_1) or (E_crouaniorum_2c_M_contig24_7251_1 and E_crouaniorum_2c_M_contig24_7250_1) or (E_crouaniorum_2c_M_contig5_13746_1) or (E_crouaniorum_2c_M_contig23_7048_1) or (E_crouaniorum_2c_M_contig2_5545_1) or (E_crouaniorum_2c_M_contig15_3080_1) or (E_crouaniorum_2c_M_contig54_14809_1) or (E_crouaniorum_2c_M_contig2_5470_1) or (E_crouaniorum_2c_M_contig5_14026_1) or (E_crouaniorum_2c_M_contig33_10167_1) or (E_crouaniorum_2c_M_contig41_12513_1) or (E_crouaniorum_2c_M_contig37_11250_1) or (E_crouaniorum_2c_M_contig34_10443_1) or (E_crouaniorum_2c_M_contig12_1989_1) or (E_crouaniorum_2c_M_contig26_7920_1) or (E_crouaniorum_2c_M_contig44_12882_1) or (E_crouaniorum_2c_M_contig3_9078_1 and E_crouaniorum_2c_M_contig3_9079_1) or (E_crouaniorum_2c_M_contig44_12884_1) or (E_crouaniorum_2c_M_contig20_5739_1) or (E_crouaniorum_2c_M_contig19_4870_1) or (E_crouaniorum_2c_M_contig15_3202_1 and E_crouaniorum_2c_M_contig3_8789_1) or (E_crouaniorum_2c_M_contig20_5795_1) or (E_crouaniorum_2c_M_contig28_8292_1 and E_crouaniorum_2c_M_contig33_10167_1 and E_crouaniorum_2c_M_contig26_7789_1 and E_crouaniorum_2c_M_contig5_14026_1 and E_crouaniorum_2c_M_contig15_3080_1) or (E_crouaniorum_2c_M_contig1_893_1) or (E_crouaniorum_2c_M_contig1_218_1 and E_crouaniorum_2c_M_contig1_217_1) or (E_crouaniorum_2c_M_contig1_622_1) or (E_crouaniorum_2c_M_contig13_2580_1) or (E_crouaniorum_2c_M_contig19_4792_1) or (E_crouaniorum_2c_M_contig36_10861_1) or (E_crouaniorum_2c_M_contig13_2333_1) or (E_crouaniorum_2c_M_contig23_6795_1) or (E_crouaniorum_2c_M_contig1_653_1)

893. RXN-20620
   3 S-adenosyl-L-methionine + a [histone H3]-L-lysine-79 -> 3 S-adenosyl-L-homocysteine + a [histone H3] N6,N6,N6-trimethyl-L-lysine-79 + 3 H+  (cytosol)
   Genes: (E_crouaniorum_2c_M_contig42_12622_1) or (E_crouaniorum_2c_M_contig24_7270_1) or (E_crouaniorum_2c_M_contig14_2962_1) or (E_crouaniorum_2c_M_contig47_13318_1) or (E_crouaniorum_2c_M_contig36_10927_1) or (E_crouaniorum_2c_M_contig9_17283_1) or (E_crouaniorum_2c_M_contig21_6353_1) or (E_crouaniorum_2c_M_contig47_13446_1) or (E_crouaniorum_2c_M_contig12_2094_1) or (E_crouaniorum_2c_M_contig7_16206_1) or (E_crouaniorum_2c_M_contig9_17532_1) or (E_crouaniorum_2c_M_contig11_1651_1) or (E_crouaniorum_2c_M_contig15_3185_1) or (E_crouaniorum_2c_M_contig1_474_1) or (E_crouaniorum_2c_M_contig31_9768_1) or (E_crouaniorum_2c_M_contig18_4087_1) or (E_crouaniorum_2c_M_contig13_2303_1) or (E_crouaniorum_2c_M_contig3_8723_1) or (E_crouaniorum_2c_M_contig22_6692_1) or (E_crouaniorum_2c_M_contig2_5546_1) or (E_crouaniorum_2c_M_contig21_6142_1) or (E_crouaniorum_2c_M_contig9_17324_1) or (E_crouaniorum_2c_M_contig9_17560_1) or (E_crouaniorum_2c_M_contig9_17556_1) or (E_crouaniorum_2c_M_contig1_641_1) or (E_crouaniorum_2c_M_contig24_7251_1) or (E_crouaniorum_2c_M_contig4_11791_1) or (E_crouaniorum_2c_M_contig44_12943_1) or (E_crouaniorum_2c_M_contig1_794_1) or (E_crouaniorum_2c_M_contig9_17561_1) or (E_crouaniorum_2c_M_contig19_4870_1) or (E_crouaniorum_2c_M_contig30_9428_1) or (E_crouaniorum_2c_M_contig24_7251_1 and E_crouaniorum_2c_M_contig24_7250_1) or (E_crouaniorum_2c_M_contig15_3202_1 and E_crouaniorum_2c_M_contig3_8789_1) or (E_crouaniorum_2c_M_contig47_13446_1 and E_crouaniorum_2c_M_contig47_13445_1 and E_crouaniorum_2c_M_contig1_474_1) or (E_crouaniorum_2c_M_contig5_13746_1) or (E_crouaniorum_2c_M_contig14_2933_1) or (E_crouaniorum_2c_M_contig20_5795_1) or (E_crouaniorum_2c_M_contig2_5470_1) or (E_crouaniorum_2c_M_contig20_5739_1) or (E_crouaniorum_2c_M_contig1_124_1) or (E_crouaniorum_2c_M_contig28_8292_1 and E_crouaniorum_2c_M_contig33_10167_1 and E_crouaniorum_2c_M_contig26_7789_1 and E_crouaniorum_2c_M_contig5_14026_1 and E_crouaniorum_2c_M_contig15_3080_1) or (E_crouaniorum_2c_M_contig1_893_1) or (E_crouaniorum_2c_M_contig1_218_1 and E_crouaniorum_2c_M_contig1_217_1) or (E_crouaniorum_2c_M_contig1_622_1) or (E_crouaniorum_2c_M_contig13_2580_1) or (E_crouaniorum_2c_M_contig54_14809_1) or (E_crouaniorum_2c_M_contig1_642_1) or (E_crouaniorum_2c_M_contig44_12882_1) or (E_crouaniorum_2c_M_contig19_4792_1) or (E_crouaniorum_2c_M_contig36_10861_1) or (E_crouaniorum_2c_M_contig13_2333_1) or (E_crouaniorum_2c_M_contig23_6795_1) or (E_crouaniorum_2c_M_contig15_3080_1) or (E_crouaniorum_2c_M_contig12_1989_1) or (E_crouaniorum_2c_M_contig1_666_1) or (E_crouaniorum_2c_M_contig2_5545_1) or (E_crouaniorum_2c_M_contig6_15694_1) or (E_crouaniorum_2c_M_contig1_688_1 and E_crouaniorum_2c_M_contig1_686_1 and E_crouaniorum_2c_M_contig1_684_1 and E_crouaniorum_2c_M_contig1_655_1 and E_crouaniorum_2c_M_contig1_676_1) or (E_crouaniorum_2c_M_contig67_16090_1) or (E_crouaniorum_2c_M_contig47_13446_1 and E_crouaniorum_2c_M_contig47_13445_1) or (E_crouaniorum_2c_M_contig16_3378_1) or (E_crouaniorum_2c_M_contig25_7618_1) or (E_crouaniorum_2c_M_contig4_12004_1) or (E_crouaniorum_2c_M_contig31_9729_1) or (E_crouaniorum_2c_M_contig56_15021_1) or (E_crouaniorum_2c_M_contig1_641_1 and E_crouaniorum_2c_M_contig1_666_1) or (E_crouaniorum_2c_M_contig20_5984_1 and E_crouaniorum_2c_M_contig20_5964_1) or (E_crouaniorum_2c_M_contig26_7789_1) or (E_crouaniorum_2c_M_contig42_12585_1) or (E_crouaniorum_2c_M_contig70_16595_1 and E_crouaniorum_2c_M_contig38_11361_1 and E_crouaniorum_2c_M_contig59_15094_1 and E_crouaniorum_2c_M_contig70_16604_1 and E_crouaniorum_2c_M_contig26_7819_1 and E_crouaniorum_2c_M_contig37_11108_1 and E_crouaniorum_2c_M_contig18_4076_1 and E_crouaniorum_2c_M_contig26_7818_1 and E_crouaniorum_2c_M_contig65_16015_1 and E_crouaniorum_2c_M_contig32_9935_1) or (E_crouaniorum_2c_M_contig23_7048_1) or (E_crouaniorum_2c_M_contig5_14026_1) or (E_crouaniorum_2c_M_contig33_10167_1) or (E_crouaniorum_2c_M_contig41_12513_1) or (E_crouaniorum_2c_M_contig37_11250_1) or (E_crouaniorum_2c_M_contig34_10443_1) or (E_crouaniorum_2c_M_contig26_7920_1) or (E_crouaniorum_2c_M_contig3_9078_1 and E_crouaniorum_2c_M_contig3_9079_1) or (E_crouaniorum_2c_M_contig44_12884_1) or (E_crouaniorum_2c_M_contig1_653_1)

894. RXN-20645
   protoheme + geranylgeranyl diphosphate + H2O -> ferroheme oP2 + diphosphate  (cytosol)
   Genes: E_crouaniorum_2c_M_contig3_9129_1

895. RXN-20648
   a phytosphingosine + ATP -> a phytosphingosine 1-phosphate + ADP + H+  (cytosol)
   Genes: (E_crouaniorum_2c_M_contig36_10854_1) or (E_crouaniorum_2c_M_contig2_5682_1) or (E_crouaniorum_2c_M_contig1_167_1 and E_crouaniorum_2c_M_contig36_10854_1)

896. RXN-20669
   2-hydroxy-dADP + H2O -> 2-hydroxy-dAMP + phosphate + H+  (cytosol)
   Genes: (E_crouaniorum_2c_M_contig20_5748_1) or (E_crouaniorum_2c_M_contig6_15473_1) or (E_crouaniorum_2c_M_contig34_10302_1)

897. RXN-20687
   a reduced glutaredoxin + an organic hydroperoxide -> an oxidized glutaredoxin + H2O + an alcohol  (cytosol)
   Genes: (E_crouaniorum_2c_M_contig19_4839_1) or (E_crouaniorum_2c_M_contig195_4932_1) or (E_crouaniorum_2c_M_contig3_9177_1) or (E_crouaniorum_2c_M_contig3_9066_1) or (E_crouaniorum_2c_M_contig27_8202_1) or (E_crouaniorum_2c_M_contig39_11451_1) or (E_crouaniorum_2c_M_contig5_14130_1) or (E_crouaniorum_2c_M_contig50_14411_1) or (E_crouaniorum_2c_M_contig3_9066_1 and E_crouaniorum_2c_M_contig3_9177_1 and E_crouaniorum_2c_M_contig50_14411_1) or (E_crouaniorum_2c_M_contig50_14392_1) or (E_crouaniorum_2c_M_contig18_3998_1) or (E_crouaniorum_2c_M_contig3_9066_1 and E_crouaniorum_2c_M_contig3_9177_1) or (E_crouaniorum_2c_M_contig19_4765_1) or (E_crouaniorum_2c_M_contig17_3682_1) or (E_crouaniorum_2c_M_contig1_432_1) or (E_crouaniorum_2c_M_contig1_818_1) or (E_crouaniorum_2c_M_contig1_818_1 and E_crouaniorum_2c_M_contig19_4765_1) or (E_crouaniorum_2c_M_contig23_7026_1)